# Integrated stress response (ISR) signaling pathway - Malus sylvestris (European crab apple)
KEGG pathway msyl04156
Organism: Malus sylvestris (European crab apple) (Eukaryotes > Plants > Eudicots > Rose family)
The steps and any description are KEGG's general ones. This genome's genes are matched to them by orthology.
Class: Cellular Processes > Cell growth and death

[Genes]
LOC126625374 (126625374): translation initiation factor 2 subunit 1 [K03237]
LOC126629993 (126629993): translation initiation factor 2 subunit 1 [K03237]
126615818: translation initiation factor eIF-2B subunit gamma [K03241]
126600647: uncharacterized protein LOC126600647 [K03680]
126585478: heat shock 70 kDa protein, mitochondrial-like [K04043]
126609586: heat shock 70 kDa protein, mitochondrial-like [K04043]
126621607: heat shock 70 kDa protein, mitochondrial [K04043]
126586938: chaperonin CPN60-2, mitochondrial isoform X1 [K04077; EC 5.6.1.7]
126589623: ruBisCO large subunit-binding protein subunit beta, chloroplastic [K04077; EC 5.6.1.7]
126589624: ruBisCO large subunit-binding protein subunit alpha [K04077; EC 5.6.1.7]
CPN60BETA4 (126594921): ruBisCO large subunit-binding protein subunit beta, chloroplastic isoform X1 [K04077; EC 5.6.1.7]
126614261: chaperonin 60 subunit beta 2, chloroplastic [K04077; EC 5.6.1.7]
126622731: chaperonin CPN60-2, mitochondrial-like [K04077; EC 5.6.1.7]
126632059: chaperonin 60 subunit alpha 2, chloroplastic-like isoform X1 [K04077; EC 5.6.1.7]
HSP60-3A (126634362): chaperonin CPN60-like 2, mitochondrial [K04077; EC 5.6.1.7]
126590839: heat shock protein 90-2 [K04079]
126616394: heat shock protein 90-2-like [K04079]
126616617: heat shock protein 83 [K04079]
126629407: heat shock protein 83-like [K04079]
126591874: serine/threonine-protein phosphatase PP1-like [K06269; EC 3.1.3.16]
126593158: serine/threonine-protein phosphatase PP1 isoform X1 [K06269; EC 3.1.3.16]
126593715: serine/threonine-protein phosphatase PP1 isozyme 3-like isoform X1 [K06269; EC 3.1.3.16]
126600401: serine/threonine-protein phosphatase PP1 [K06269; EC 3.1.3.16]
126600402: serine/threonine-protein phosphatase PP1-like [K06269; EC 3.1.3.16]
126608749: serine/threonine-protein phosphatase PP1 isozyme 2-like [K06269; EC 3.1.3.16]
TOPP9 (126618968): serine/threonine-protein phosphatase PP1 isoform X1 [K06269; EC 3.1.3.16]
126619228: serine/threonine-protein phosphatase PP1-like [K06269; EC 3.1.3.16]
126619579: serine/threonine-protein phosphatase PP1 isozyme 3-like [K06269; EC 3.1.3.16]
126629426: serine/threonine-protein phosphatase PP1 isozyme 4 [K06269; EC 3.1.3.16]
126631202: serine/threonine-protein phosphatase PP1 isozyme 4-like [K06269; EC 3.1.3.16]
LOC126585412 (126585412): serine/threonine-protein kinase TOR-like [K07203; EC 2.7.11.1]
LOC126621730 (126621730): serine/threonine-protein kinase TOR-like isoform X1 [K07203; EC 2.7.11.1]
LOC126592889 (126592889): target of rapamycin complex subunit LST8 [K08266]
LOC126600973 (126600973): target of rapamycin complex subunit LST8 [K08266]
LOC126582025 (126582025): GABA(A) receptor-associated protein [K08341]
126586361: autophagy-related protein 8C-like isoform X1 [K08341]
LOC126586362 (126586362): GABA(A) receptor-associated protein [K08341]
LOC126586863 (126586863): GABA(A) receptor-associated protein [K08341]
LOC126586864 (126586864): GABA(A) receptor-associated protein [K08341]
LOC126590652 (126590652): GABA(A) receptor-associated protein [K08341]
LOC126595169 (126595169): GABA(A) receptor-associated protein [K08341]
LOC126600857 (126600857): GABA(A) receptor-associated protein [K08341]
LOC126604765 (126604765): GABA(A) receptor-associated protein [K08341]
LOC126608636 (126608636): GABA(A) receptor-associated protein [K08341]
LOC126612286 (126612286): GABA(A) receptor-associated protein [K08341]
LOC126614418 (126614418): GABA(A) receptor-associated protein [K08341]
LOC126616608 (126616608): GABA(A) receptor-associated protein [K08341]
LOC126618153 (126618153): GABA(A) receptor-associated protein [K08341]
LOC126618458 (126618458): GABA(A) receptor-associated protein [K08341]
LOC126620034 (126620034): GABA(A) receptor-associated protein [K08341]
LOC126623489 (126623489): GABA(A) receptor-associated protein [K08341]
LOC126627449 (126627449): GABA(A) receptor-associated protein [K08341]
LOC126630541 (126630541): GABA(A) receptor-associated protein [K08341]
126594146: lon protease homolog 1, mitochondrial-like [K08675; EC 3.4.21.53]
LOC126594432 (126594432): endoplasmic reticulum chaperone BiP [K09490; EC 5.6.1.10]
LOC126598699 (126598699): endoplasmic reticulum chaperone BiP [K09490; EC 5.6.1.10]
LOC126625895 (126625895): endoplasmic reticulum chaperone BiP [K09490; EC 5.6.1.10]
LOC126632088 (126632088): endoplasmic reticulum chaperone BiP [K09490; EC 5.6.1.10]
EMB2423 (126598429): telomere length regulation TEL2 family protein [K11137]
GCN2 (126619283): protein kinase family protein [K16196; EC 2.7.11.1]
126624515: TELO2-interacting protein 1 [K20403]
126627401: metalloendopeptidase OMA1, mitochondrial [K23010; EC 3.4.24.-]
